FMN biosynthesis in Paraoerskovia marina

Class: Cofactor biosynthesis. Proteins placed by automatic annotation (unreviewed entries).

Sub-pathway: FMN from riboflavin (ATP route)
Step 1 of 1: riboflavin kinase (EC 2.7.1.26); FAD synthase (EC 2.7.7.2). Genes: SAMN04489860_2033 (A0A1H1TZK4)
  riboflavin + ATP = FMN + ADP + H(+) [RHEA:14357]
  FMN + ATP + H(+) = FAD + diphosphate [RHEA:17237]
